AGORA2 Clostridium tyrobutyricum UC7086: CoA synthesis
Organism: Clostridium tyrobutyricum UC7086
12 reactions and 15 genes.

1. acyl-carrier protein synthase, EC 2.7.8.7
   apoprotein + Coenzyme A → acyl carrier protein + proton + adenosine 3,5-bismonophosphate(4-)  (cytosol)
   Genes: B380_RS0114900 or (WP_017751291.1 or B380_RS0104535)

2. ATP:Pantothenate 4-Phosphotransferase, EC 2.7.1.33
   ATP + pantetheine ⇌ ADP + proton + Pantetheine 4-phosphate  (cytosol)
   Genes: 1212547.3.2836_9.peg

3. Phosphopantetheine Adenylyltransferase (Ec 2.7.7.3)
   ATP + proton + Pantetheine 4-phosphate → Dephospho-CoA + Diphosphate  (cytosol)
   Genes: 1212547.3.2193_16.peg or 1212547.3.248_15.peg

4. Dephospho Coenzyme A Kinase, EC 2.7.1.24
   ATP + Dephospho-CoA → ADP + Coenzyme A + proton  (cytosol)
   Genes: 1212547.3.829_12.peg

5. 2 dehydropantoate formaldehyde lyase 3 methyl 2 oxobutanoate forming
   2-Dehydropantoate ⇌ 3-methyl-2-oxobutanoate + formaldehyde  (cytosol)
   Genes: B380_RS0104660

6. 3-methyl-2-oxobutanoate hydroxymethyltransferase, EC 2.1.2.11
   3-methyl-2-oxobutanoate + Water + 5,10-Methylenetetrahydrofolate → 2-Dehydropantoate + 5,6,7,8-Tetrahydrofolate  (cytosol)
   Genes: 1212547.3.1437.peg

7. 2-dehydropantoate 2-reductase, EC 1.1.1.169
   2-Dehydropantoate + proton + Nicotinamide adenine dinucleotide phosphate - reduced → Nicotinamide adenine dinucleotide phosphate + (R)-Pantoate  (cytosol)
   Genes: 1212547.3.2952.peg

8. pantothenate synthase, EC 6.3.2.1
   beta-alanine + ATP + (R)-Pantoate → AMP + proton + (R)-Pantothenate + Diphosphate  (cytosol)
   Genes: 1212547.3.1436.peg

9. Pantothenate Kinase, EC 2.7.1.33
   ATP + (R)-Pantothenate → D-4-Phosphopantothenate + ADP + proton  (cytosol)
   Genes: 1212547.3.2836_9.peg

10. Phosphopantothenate-Cysteine Ligase, EC 6.3.2.-, 6.3.2.5
   D-4-Phosphopantothenate + ATP + L-cysteine → N-((R)-4-Phosphopantothenoyl)-L-cysteine + AMP + proton + Diphosphate  (cytosol)
   Genes: B380_RS0101345 or B380_RS0102430

11. Phosphopantothenoylcysteine Decarboxylase, EC 4.1.1.36
   N-((R)-4-Phosphopantothenoyl)-L-cysteine + proton → Carbon dioxide + Pantetheine 4-phosphate  (cytosol)
   Genes: 1212547.3.266.peg or 1212547.3.482.peg

12. (R)-4-Phosphopantothenate:L-Cysteine Ligase Ec:6.3.2.5
   D-4-Phosphopantothenate + CTP + L-cysteine → N-((R)-4-Phosphopantothenoyl)-L-cysteine + CMP + proton + Diphosphate  (cytosol)
   Genes: 1212547.3.266.peg or 1212547.3.482.peg